MapMan bin: Protein homeostasis > ubiquitin-proteasome system > ubiquitin-fold protein deconjugation > RUB deconjugation > COP9 signalosome complex > component CSN3
Species: Glycine max
Database: MapMan bin assignment (MapMan store resource 533)
Identifier: 19.2.3.3.1.3
Parent bin: Protein homeostasis > ubiquitin-proteasome system > ubiquitin-fold protein deconjugation > RUB deconjugation > COP9 signalosome complex

Genes assigned to this bin (2):
- LOC100800241 (COP9 signalosome complex subunit 3)
- LOC100783340 (COP9 signalosome complex subunit 3)
